D-alanine biosynthesis in Robbsia andropogonis

Class: Amino-acid biosynthesis. Proteins placed by automatic annotation (unreviewed entries).

Sub-pathway: D-alanine from L-alanine
Step 1 of 1: alanine racemase (EC 5.1.1.1). Genes: WM40_20300 (A0A0F5JW89)
  L-alanine = D-alanine [RHEA:20249]
